Pathway: Autophagy - animal - Falco rusticolus (gyrfalcon)
KEGG pathway frs04140
Organism: Falco rusticolus (gyrfalcon) (Eukaryotes > Animals > Birds > Falconiformes)
The steps and any description are KEGG's general ones. This genome's genes are matched to them by orthology.
Only part of this genome's gene assignments is listed here.
Class: Cellular Processes > Transport and catabolism

Autophagy (or macroautophagy) is a cellular catabolic pathway involving in protein degradation, organelle turnover, and non-selective breakdown of cytoplasmic components, which is evolutionarily conserved among eukaryotes and exquisitely regulated. This progress initiates with production of the autophagosome, a double-membrane intracellular structure of reticular origin that engulfs cytoplasmic contents and ultimately fuses with lysosomes for cargo degradation. Autophagy is regulated in response to extra- or intracellular stress and signals such as starvation, growth factor deprivation and ER stress. Constitutive level of autophagy plays an important role in cellular homeostasis and maintains quality control of essential cellular components.

Interactions and regulation (reference wiring, genes placed by orthology)
* Key: -> activation, -| inhibition, => induced expression, =| repressed expression, --- binding, -+- dissociation, ..> indirect effect, -/- lost interaction, ... state change.
* the complex of IGF1R + INS -> IRS1
* the complex of IGF1R + INS -> KRAS/NRAS/MRAS (indirect effect)
* IRS1 -> PIK3CD group (PIK3CD, PIK3CB, PIK3CA, PIK3R1, PIK3R2, 119155490 [PIK3R1_2_3])
* PIK3CD group -> Phosphatidylinositol-3,4,5-trisphosphate (phosphorylation)
* Phosphatidylinositol-3,4,5-trisphosphate -> PDPK1
* PDPK1 -> AKT2/AKT3/AKT1 (phosphorylation)
* AKT2/AKT3/AKT1 -| the complex of TSC2 + TSC1 (phosphorylation)
* the complex of TSC2 + TSC1 -| RHEB
* RHEB -> the complex of DEPTOR/119154842 [DEPTOR] + MTOR + MLST8
* the complex of DEPTOR/119154842 [DEPTOR] + MTOR + MLST8 -> RPS6KB1/RPS6KB2
* the complex of DEPTOR/119154842 [DEPTOR] + MTOR + MLST8 -| ULK1/ULK2; ATG13 (phosphorylation)
* RPS6KB1/RPS6KB2 -| IRS1 (indirect effect)
* ATG13 -> ATG9B/ATG9A; ATG14; VMP1
* ATG13 --- RB1CC1; ATG101
* RB1CC1 -> ATG16L1
* VMP1 -> BECN1
* BECN1 -> NRBF2; PIK3C3
* NRBF2 -> PIK3C3
* PIK3C3 -> 1-Phosphatidyl-D-myo-inositol (phosphorylation)
* ATG14 -> NRBF2
* ATG14 --- BECN1
* ULK1/ULK2 -> ATG2B; RB1CC1; ATG13; BECN1; SMCR8 (phosphorylation)
* ULK1/ULK2 -> ATG14
* ULK1/ULK2 --- ATG101
* ATG2B --- WIPI2/WIPI1/WDR45B
* WIPI2/WIPI1/WDR45B -> ATG16L1
* KRAS/NRAS/MRAS -> PDPK1 (indirect effect)
* KRAS/NRAS/MRAS -> RAF1
* RAF1 -> MAP2K1/MAP2K2 (phosphorylation)
* MAP2K1/MAP2K2 -> MAPK1 (phosphorylation)
* MAPK1 -> the complex of TSC2 + TSC1 (phosphorylation)
* DEPTOR/119154842 [DEPTOR] -| MTOR
* PPP2CB/PPP2CA -| ULK1/ULK2 (dephosphorylation)
* the complex of TBK1 + TANK -> SMCR8 (phosphorylation)
* RAB1A -> C9orf72
* C9orf72 --- ULK1/ULK2; ATG13; RB1CC1
* HIF1A -> DDIT4; BNIP3 (indirect effect)
* BNIP3 -| RHEB; the complex of BCL2 + BCL2L1
* the complex of BCL2 + BCL2L1 -| BECN1
* DDIT4 -> the complex of TSC2 + TSC1
* PRKCD -> MAPK10/MAPK9/MAPK8
* MAPK10/MAPK9/MAPK8 -| the complex of BCL2 + BCL2L1 (phosphorylation)
* the complex of 119157349 [RRAGA_B] + RRAGC/RRAGD -> the complex of DEPTOR/119154842 [DEPTOR] + MTOR + MLST8
* MLST8 --- MTOR
* STK11 -> PRKAA1/PRKAA2 (phosphorylation)
* PRKAA1/PRKAA2 -> the complex of TSC2 + TSC1 (phosphorylation)
* CAMKK2 -> PRKAA1/PRKAA2 (phosphorylation)
* MAP3K7 -> PRKAA1/PRKAA2 (phosphorylation)
* PRKACB -| PRKAA1/PRKAA2; ULK1/ULK2; ATG13; GABARAPL1 group (GABARAPL1, GABARAPL2, MAP1LC3A, MAP1LC3B) (phosphorylation)
* ITPR1 -| BECN1
* TRAF6 -> ULK1/ULK2 (ubiquitination)
* STX17 -> ATG14
* SUPT20H -> ATG9B/ATG9A
* SH3GLB1 -> UVRAG; ATG9B/ATG9A
* UVRAG -| ATG14 (indirect effect)
* UVRAG -> RUBCN; BECN1
* RUBCN -| PIK3C3 (indirect effect)
* ERN2/ERN1 -> MAPK10/MAPK9/MAPK8 (indirect effect)
* EIF2AK3 phosphorylates EIF2S1
* DAPK1 group (DAPK1, DAPK3, DAPK2, 119140025 [DAPK]) -> BECN1 (phosphorylation)
* HMGB1 -> BECN1
* PIK3R4 -> PIK3C3
* MTMR4/MTMR3 -| 1-Phosphatidyl-1D-myo-inositol 3-phosphate (dephosphorylation)
* 1-Phosphatidyl-1D-myo-inositol 3-phosphate -> WIPI2/WIPI1/WDR45B; ZFYVE1
* MTMR14 -| 1-Phosphatidyl-1D-myo-inositol 3-phosphate (dephosphorylation)
* ATG7 -> GABARAPL1 group
* ATG16L1 --- ATG5
* RAB33B -> ATG16L1
* the complex of ATG5 + ATG16L1 -> ATG3
* the complex of ATG5 + ATG16L1 -> GABARAPL1 group (indirect effect)
* ATG3 -> GABARAPL1 group
* PRKCQ -> GABARAPL1 group (indirect effect)
* ATG4C/ATG4A -> GABARAPL1 group
* CFLAR -| ATG3
* Phosphatidylethanolamine --- GABARAPL1 group
* GABARAPL1 group --- OPTN/TAX1BP1/WDFY3
* OPTN/TAX1BP1/WDFY3 --- UBA52 group (UBA52, RPS27A, UBB, UBC)
* STX17 --- SNAP29
* YKT6 --- SNAP29
* SNAP29 --- STX7
* GABARAPL1 group --- EPG5; PLEKHM1; VPS11 group (VPS11, VPS16, VPS18, VPS33A, VPS39, VPS41); BIRC6; GORASP1/GORASP2
* EPG5 --- RAB7A
* GORASP1/GORASP2 --- LAMP1/LAMP2
* VPS11 group --- RAB7A
* PLEKHM1 --- RAB7A

Genes
* PIK3C3 (119140692): phosphatidylinositol 3-kinase [K00914; EC 2.7.1.137]
* PIK3CD (119145613): phosphatidylinositol-4,5-bisphosphate 3-kinase catalytic subunit alpha/beta/delta [K00922; EC 2.7.1.153]
* PIK3CB (119156523): phosphatidylinositol-4,5-bisphosphate 3-kinase catalytic subunit alpha/beta/delta [K00922; EC 2.7.1.153]
* PIK3CA (119157009): phosphatidylinositol-4,5-bisphosphate 3-kinase catalytic subunit alpha/beta/delta [K00922; EC 2.7.1.153]
* CTSB (119149740): cathepsin B [K01363; EC 3.4.22.1]
* CTSL (119141316): cathepsin L [K01365; EC 3.4.22.15]
* 119147584: cathepsin L [K01365; EC 3.4.22.15]
* BCL2 (119145215): apoptosis regulator Bcl-2 [K02161]
* PIK3R1 (119141091): phosphoinositide-3-kinase regulatory subunit alpha/beta/delta [K02649]
* PIK3R2 (119146739): phosphoinositide-3-kinase regulatory subunit alpha/beta/delta [K02649]
* 119155490: phosphoinositide-3-kinase regulatory subunit alpha/beta/delta [K02649]
* UBA52 (119146988): ubiquitin-large subunit ribosomal protein L40e [K02927]
* RPS27A (119156065): ubiquitin-small subunit ribosomal protein S27Ae [K02977]
* TRAF6 (119151008): TNF receptor-associated factor 6 [K03175; EC 2.3.2.27]
* EIF2S1 (119151038): translation initiation factor 2 subunit 1 [K03237]
* PRKACB (119155347): protein kinase A [K04345; EC 2.7.11.11]
* RAF1 (119146663): RAF proto-oncogene serine/threonine-protein kinase [K04366; EC 2.7.11.1]
* MAP2K1 (119151378): mitogen-activated protein kinase kinase 1 [K04368; EC 2.7.12.2]
* MAP2K2 (119146249): mitogen-activated protein kinase kinase 2 [K04369; EC 2.7.12.2]
* MAPK1 (119142490): mitogen-activated protein kinase 1/3 [K04371; EC 2.7.11.24]
* PPP2CB (119150396): serine/threonine-protein phosphatase 2A catalytic subunit [K04382; EC 3.1.3.16]
* PPP2CA (119152303): serine/threonine-protein phosphatase 2A catalytic subunit [K04382; EC 3.1.3.16]
* MAP3K7 (119149608): mitogen-activated protein kinase kinase kinase 7 [K04427; EC 2.7.11.25]
* MAPK10 (119151525): mitogen-activated protein kinase 8/9/10 (c-Jun N-terminal kinase) [K04440; EC 2.7.11.24]
* MAPK9 (119152104): mitogen-activated protein kinase 8/9/10 (c-Jun N-terminal kinase) [K04440; EC 2.7.11.24]
* MAPK8 (119153817): mitogen-activated protein kinase 8/9/10 (c-Jun N-terminal kinase) [K04440; EC 2.7.11.24]
* AKT2 (119140495): RAC serine/threonine-protein kinase [K04456; EC 2.7.11.1]
* AKT3 (119150457): RAC serine/threonine-protein kinase [K04456; EC 2.7.11.1]
* AKT1 (119150633): RAC serine/threonine-protein kinase [K04456; EC 2.7.11.1]
* INS (119154205): insulin [K04526]
* BCL2L1 (119155171): Bcl-2-like 1 (apoptosis regulator Bcl-X) [K04570]
* RPS6KB1 (119140395): ribosomal protein S6 kinase beta [K04688; EC 2.7.11.1]
* RPS6KB2 (119154871): ribosomal protein S6 kinase beta [K04688; EC 2.7.11.1]
* CFLAR (119152629): CASP8 and FADD-like apoptosis regulator [K04724]
* ITPR1 (119147379): inositol 1,4,5-triphosphate receptor type 1 [K04958]
* IGF1R (119150707): insulin-like growth factor 1 receptor [K05087; EC 2.7.10.1]
* TBK1 (119149475): TANK-binding kinase 1 [K05410; EC 2.7.11.10]
* PRKCD (119147203): novel protein kinase C delta type [K06068; EC 2.7.11.13]
* PDPK1 (119147097): 3-phosphoinositide dependent protein kinase-1 [K06276; EC 2.7.11.1]
* LAMP1 (119142653): lysosomal-associated membrane protein 1/2 [K06528]
* LAMP2 (119157292): lysosomal-associated membrane protein 1/2 [K06528]
* PRKAA1 (119141210): 5'-AMP-activated protein kinase, catalytic alpha subunit [K07198; EC 2.7.11.31]
* PRKAA2 (119155522): 5'-AMP-activated protein kinase, catalytic alpha subunit [K07198; EC 2.7.11.31]
* MTOR (119145564): serine/threonine-protein kinase mTOR [K07203; EC 2.7.11.1]
* TSC1 (119153084): tuberous sclerosis 1 [K07206]
* TSC2 (119146134): tuberous sclerosis 2 [K07207]
* RHEB (119145974): Ras homolog enriched in brain [K07208]
* STK11 (119146584): serine/threonine-protein kinase 11 [K07298; EC 2.7.11.1]
* CAMKK2 (119142469): calcium/calmodulin-dependent protein kinase kinase 2 [K07359; EC 2.7.11.17]
* KRAS (119148068): GTPase KRas [K07827]
* NRAS (119158661): GTPase NRas [K07828]
* MRAS (119152436): Ras-related protein M-Ras [K07831]
* RAB1A (119149586): Ras-related protein Rab-1A [K07874]
* RAB7A (119146903): Ras-related protein Rab-7A [K07897; EC 3.6.5.2]
* RAB33B (119152359): Ras-related protein Rab-33B [K07920]
* MLST8 (119146793): target of rapamycin complex subunit LST8 [K08266]
* HIF1A (119150637): hypoxia-inducible factor 1 alpha [K08268]
* ULK2 (119140755): serine/threonine-protein kinase ULK2 [K08269; EC 2.7.11.1]
* DDIT4 (119153985): DNA-damage-inducible transcript 4 [K08270]
* ATG13 (119151631): autophagy-related protein 13 [K08331]
* PIK3R4 (119146910): phosphoinositide-3-kinase, regulatory subunit 4 [K08333; EC 2.7.11.1]
* BECN1 (119158758): beclin [K08334]
* ATG7 (119146655): ubiquitin-like modifier-activating enzyme ATG7 [K08337]
* ATG5 (119149705): autophagy-related protein 5 [K08339]
* GABARAPL1 (119148735): GABA(A) receptor-associated protein [K08341]
* GABARAPL2 (119157746): GABA(A) receptor-associated protein [K08341]
* ATG4C (119155754): cysteine protease ATG4 [K08342; EC 3.4.22.-]
* ATG4A (119157235): cysteine protease ATG4 [K08342; EC 3.4.22.-]
* ATG3 (119148059): ubiquitin-like-conjugating enzyme ATG3 [K08343]
* STX7 (119150041): syntaxin 7 [K08488]
* STX17 (119145618): syntaxin 17 [K08491]
* SNAP29 (119142398): synaptosomal-associated protein 29 [K08509]
* YKT6 (119140417): synaptobrevin homolog YKT6 [K08516]
* UBB (119140930): ubiquitin B/C [K08770]
* UBC (119142425): ubiquitin B/C [K08770]
* 119140025: death-associated protein kinase [K08803; EC 2.7.11.1]
* DAPK1 (119140965): death-associated protein kinase [K08803; EC 2.7.11.1]
* DAPK3 (119147610): death-associated protein kinase [K08803; EC 2.7.11.1]
* DAPK2 (119150814): death-associated protein kinase [K08803; EC 2.7.11.1]
* ERN2 (119145936): serine/threonine-protein kinase/endoribonuclease IRE1 [K08852; EC 2.7.11.1, 3.1.26.-]
* ERN1 (119156224): serine/threonine-protein kinase/endoribonuclease IRE1 [K08852; EC 2.7.11.1, 3.1.26.-]
* EIF2AK3 (119147984): eukaryotic translation initiation factor 2-alpha kinase 3 [K08860; EC 2.7.11.1]
* MAP1LC3A (119154806): microtubule-associated protein 1 light chain [K10435]
* MAP1LC3B (119157651): microtubule-associated protein 1 light chain [K10435]
* BIRC6 (119156326): baculoviral IAP repeat-containing protein 6 (apollon) [K10586; EC 2.3.2.23]
* HMGB1 (119143046): high mobility group protein B1 [K10802]
* SH3GLB1 (119155778): endophilin-B1 [K11248]
* TANK (119152426): TRAF family member-associated NF-kappa-B activator [K12650]
* BNIP3 (119153625): BCL2/adenovirus E1B 19 kDa protein-interacting protein 3 [K15464]
* IRS1 (119156769): insulin receptor substrate 1 [K16172]
* 119157349: Ras-related GTP-binding protein A/B [K16185]
* RRAGC (119144499): Ras-related GTP-binding protein C/D [K16186]
* RRAGD (119150300): Ras-related GTP-binding protein C/D [K16186]
* RB1CC1 (119144161): RB1-inducible coiled-coil protein 1 [K17589]
* ZFYVE1 (119150662): zinc finger FYVE domain-containing protein 1 [K17603]
* ATG10 (119141066): ubiquitin-like-conjugating enzyme ATG10 [K17888]
* ATG14 (119150838): beclin 1-associated autophagy-related key regulator [K17889]
* ATG16L1 (119156558): autophagy-related protein 16-1 [K17890]
* ATG2B (119151725): autophagy-related protein 2 [K17906]
* ATG9B (119146496): autophagy-related protein 9 [K17907]
* ATG9A (119152759): autophagy-related protein 9 [K17907]
* WIPI2 (119147187): autophagy-related protein 18 [K17908]
* WIPI1 (119155818): autophagy-related protein 18 [K17908]
* PRKCQ (119149106): novel protein kinase C theta type [K18052; EC 2.7.11.13]
* MTMR4 (119142349): myotubularin-related protein 3/4 [K18082; EC 3.1.3.48, 3.1.3.64, 3.1.3.95]
* MTMR3 (119143755): myotubularin-related protein 3/4 [K18082; EC 3.1.3.48, 3.1.3.64, 3.1.3.95]
* MTMR14 (119146915): myotubularin-related protein 14 [K18086; EC 3.1.3.64, 3.1.3.95]
* RUBCN (119156527): run domain Beclin-1 interacting and cysteine-rich containing protein [K19330]
* ATG101 (119159175): autophagy-related protein 101 [K19730]
* OPTN (119148702): optineurin isoform X1 [K19946]
* VPS11 (119158108): vacuolar protein sorting-associated protein 11 [K20179]
* VPS16 (119148514): vacuolar protein sorting-associated protein 16 [K20180]
* VPS18 (119151837): vacuolar protein sorting-associated protein 18 [K20181]
* VPS33A (119142486): vacuolar protein sorting-associated protein 33A [K20182]
* VPS39 (119150796): Vam6/Vps39-like protein vacuolar protein sorting-associated protein 39 [K20183]
* VPS41 (119146126): vacuolar protein sorting-associated protein 41 [K20184]
* DEPTOR (119144112): DEP domain-containing mTOR-interacting protein [K20402]
* 119154842: DEP domain-containing mTOR-interacting protein [K20402]
* SUPT20H (119143188): transcription factor SPT20 homolog [K21245]
* NRBF2 (119153479): nuclear receptor-binding factor 2 [K21246]
* VMP1 (119140430): vacuole membrane protein 1 [K21248]
* UVRAG (119142995): UV radiation resistance-associated gene protein [K21249]
* TAX1BP1 (119147798): Tax1-binding protein 1 [K21347]
* ULK1 (119143022): serine/threonine-protein kinase ULK1 [K21357; EC 2.7.11.1]
* WDFY3 (119151880): WD repeat and FYVE domain-containing protein 3 [K22262]
* WDR45B (119158248): WD repeat-containing protein 45 [K22991]
* PLEKHM1 (119158846): pleckstrin homology domain-containing family M member 1 [K23282]
* C9orf72 (119141437): guanine nucleotide exchange protein C9orf72 [K23609]
* WDR41 (119140950): WD repeat-containing protein 41 [K23610]
* SMCR8 (119146060): guanine nucleotide exchange protein SMCR8 [K23611]
* EPG5 (119141003): ectopic P granules protein 5 [K23883]
* GORASP1 (119146055): Golgi reassembly-stacking protein [K26797]
* GORASP2 (119152265): Golgi reassembly-stacking protein [K26797]
